Gut microbiome atlas model msp_0826: Nitrogen metabolism
Organism: unclassified Anaeroplasmataceae (metagenomic species pangenome msp_0826)
3 reactions.
The model file names no subsystems; reactions are grouped by the subsystem or pathway that their identifiers have in BiGG, VMH, KEGG or MetaCyc, so a group may be only a fragment of its pathway.

1. Ammonia:(acceptor) oxidoreductase (rxn00109), EC 1.7.1.10, 1.7.99.1
   NADH + 2 H+ + Hydroxylamine → H2O + NAD + NH3  (cytosol)

2. ATP:carbamate phosphotransferase (rxn01016), EC 2.7.2.2
   ADP + Carbamoylphosphate → ATP + H+ + Carbamate  (cytosol)

3. reduced ferredoxin:dinitrogen oxidoreductase (ATP-hydrolysing) (rxn06874), EC 1.18.6.1
   16 H2O + 16 ATP + N2 + 8 Reducedferredoxin ⇌ 16 ADP + 16 Phosphate + 2 NH3 + 6 H+ + 8 Oxidizedferredoxin + H2  (cytosol)